Shigellosis - Moellerella wisconsensis
KEGG pathway mwi05131
Organism: Moellerella wisconsensis (Prokaryotes > Bacteria > Enterobacteria > Moellerella)
The steps and any description are KEGG's general ones. This genome's genes are matched to them by orthology.
Class: Human Diseases > Infectious disease: bacterial

Shigellosis, or bacillary dysentery, is an intestinal infection caused by Shigella, a genus of enterobacteria. Shigella are potential food-borne pathogens that are capable of colonizing the intestinal epithelium by exploiting epithelial-cell functions and circumventing the host innate immune response. During basolateral entry into the host-cell cytoplasm, Shigella deliver a subset of effectors into the host cells through the type III secretion system. The effectors induce membrane ruffling through the stimulation of the Rac1-WAVE-Arp2/3 pathway, enabling bacterial entry into the epithelial cells. During multiplication within the cells, Shigella secrete another subset of effectors. VirG induces actin polymerization at one pole of the bacteria, allowing the bacteria to spread intracellularly and to infect adjacent cells. OspF, OspG and IpaH(9.8) downregulate the production of proinflammatory cytokines such as IL-8, helping bacteria circumvent the innate immune response.

Genes
- MNY66_06245: hypothetical protein [K02406]
- MNY66_06250: hypothetical protein [K02406]
- MNY66_00510: type 1 fimbrial protein [K07345]
- MNY66_00640: type 1 fimbrial protein [K07345]
- MNY66_05370: type 1 fimbrial protein [K07345]
- MNY66_07890: fimbrial protein [K07345]
- MNY66_09170: fimbrial protein [K07345]
- fimA (MNY66_09230): type 1 fimbrial major subunit FimA [K07345]
- MNY66_12115: fimbrial protein [K07345]
